Pathway: TGF-beta signaling pathway - Cyprinodon variegatus (sheepshead minnow)
KEGG pathway cvg04350
Organism: Cyprinodon variegatus (sheepshead minnow) (Eukaryotes > Animals > Fishes > other Teleostei)
Derived from the reference map by orthology, which does not show that the pathway is active here.
Class: Environmental Information Processing > Signal transduction

[Interactions and regulation (reference wiring, genes placed by orthology)]
* admp group (admp, bmp16, bmp2b, bmp4, bmp6) activates bmpr1a group (bmpr1a, bmpr1ba, bmpr1bb, acvr1, acvr1l).
* bmpr1a group activates smad1/smad5/smad9 by phosphorylation.
* bmpr1a group binds bmpr2 group (bmpr2, acvr2a, acvr2aa, 107103972 [BMPR2]) and the complex of hjv + neo1a.
* 107096022 [INHBB]/107103013 [INHBB]/107103470 [INHBB] activates bmpr1a group.
* smad1/smad5/smad9 induces expression of 107100620 [HAMP].
* The complex of Fe3+ + tfa activates tfrc/tfr1b.
* tfrc/tfr1b activates tfr2.
* tfr2 binds hjv.
* Fe3+ binds tfa.
* neo1a binds hjv.
* rgma/rgmd/rgmb binds bmpr1a group.
* grem1b/grem2a/107094533 [GREM] inhibits bmp16 group (admp, bmp16, bmp2b, bmp4, bmp5, bmp6, bmp7b, bmp8a, gdf5, gdf6a, amh, 107102021 [BMP7], 107081273 [AMH]).
* bmp16 group activates bmpr2/107103972 [BMPR2].
* nbl1 inhibits bmp16 group.
* chrd inhibits bmp16 group.
* bmp2b group (admp, bmp16, bmp2b, bmp4) activates bmpr1a group.
* nog2 inhibits bmp16 group.
* bambia inhibits bmpr1a group.
* smad1/smad5/smad9 induces expression of id1 group (id1, id3, id4, 107094442 [ID2]).
* mapk1/107101186 [ERK] inhibits smad1/smad5/smad9 and smad2 group (smad2, smad3b, 107098778 [SMAD2], 107097788 [SMAD3]).
* lemd3 inhibits smad1/smad5/smad9 and smad2 group.
* thbs1b/107084065 [THBS1] inhibits ltbp1.
* ltbp1 inhibits tgfb5 group (tgfb5, tgfb3, 107103699 [TGFB1], 107083120 [TGFB3]).
* tgfb5 group activates tgfbr2b/107098322 [TGFBR2].
* tgfbr2b/107098322 [TGFBR2] activates rhoab group (rhoab, 107087055 [RHOA], 107092037 [RHOA], 107098535 [RHOA], 107100393 [RHOA], 107103110 [RHOA]) and ppp2r1bb group (ppp2r1bb, ppp2ca, 107084657 [PPP2C], 107085894 [PPP2C]).
* ppp2r1bb group activates rps6kb2/rps6kb1a/rps6kb1b by dephosphorylation.
* rhoab group activates rock1.
* dcn inhibits tgfb5 group.
* tnfa indirectly activates smad6b/smad7/107097790 [SMAD6].
* smad6b/smad7/107097790 [SMAD6] inhibits smad2 group and smad1/smad5/smad9.
* smad6b/smad7/107097790 [SMAD6] binds smurf1 group (smurf1, smurf2, 107093092 [SMURF], 107104615 [SMURF]).
* smurf1 group inhibits the complex of tgfbr2b/107098322 [TGFBR2] + tgfbr1b.
* bambia inhibits tgfbr1b.
* tgfbr1b activates smad2 group by phosphorylation.
* zfyve9b/zfyve9a/zfyve16 dissociates from smad2 group.
* smad2 group activates the complex of tfdp1 + e2f4/e2f5/107105075 [E2F4_5] + rbl1.
* The complex of tfdp1 + e2f4/e2f5/107105075 [E2F4_5] + rbl1 represses expression of myca/mych/107102162 [MYC].
* myca/mych/107102162 [MYC] inhibits cdkn2.
* The complex of skp1 + cul1 + rbx1 inhibits smad2 group.
* skib/skia binds the complex of ncor1 + skila + hdac2/hdac1/107096426 [HDAC1_2] + sin3aa/107095362 [SIN3A].
* 107097894 [FMOD] inhibits tgfb5 group.
* emp3a/emp3b binds tgfbr2b/107098322 [TGFBR2].
* lrrc32/nrros activates tgfb5 group by binding.
* tgif1/107102949 [TGIF2] inhibits smad2 group.
* The complex of sp1 + crebbpa group (crebbpa, ep300b, crebbpb, 107092878 [EP300]) induces expression of cdkn2.
* fsta inhibits inhbaa group (inhbaa, 107080995 [INHBA], 107096022 [INHBB], 107103013 [INHBB], 107103470 [INHBB]).
* inhbaa group activates acvr2a group (acvr2a, acvr2aa, acvr2b, 107089450 [ACVR2B]).
* inhbaa group inhibits tgfb5 group and ndr2/107090956 [NODAL]/107103685 [NODAL].
* ndr2/107090956 [NODAL]/107103685 [NODAL] activates acvr2a group.
* lft1 inhibits tgfb5 group and ndr2/107090956 [NODAL]/107103685 [NODAL].
* bambia inhibits acvr1/acvr1l/acvr1ba.
* acvr1/acvr1l/acvr1ba activates smad2 group by phosphorylation.
* acvr1ba/acvr1c activates smad2 group by phosphorylation.
* smad2 group induces expression of pitx2.

[Genes]
* skp1 (107085893): S-phase kinase-associated protein 1 [K03094]
* tnfa (107103845): tumor necrosis factor-like [K03156]
* cul1 (107097881): cullin-1 [K03347]
* ppp2r1bb (107086379): serine/threonine-protein phosphatase 2A regulatory subunit A [K03456]
* rbx1 (107093096): E3 ubiquitin-protein ligase RBX1 [K03868; EC 2.3.2.32]
* mapk1 (107095925): mitogen-activated protein kinase 1 [K04371; EC 2.7.11.24]
* 107101186: mitogen-activated protein kinase 1-like [K04371; EC 2.7.11.24]
* myca (107085371): myc proto-oncogene protein [K04377]
* mych (107093432): transcriptional regulator Myc-A-like [K04377]
* 107102162: transcriptional regulator Myc-B-like [K04377]
* 107084657: serine/threonine-protein phosphatase 2A catalytic subunit beta isoform [K04382; EC 3.1.3.16]
* 107085894: serine/threonine-protein phosphatase 2A catalytic subunit alpha isoform [K04382; EC 3.1.3.16]
* ppp2ca (107090677): serine/threonine-protein phosphatase 2A catalytic subunit alpha isoform [K04382; EC 3.1.3.16]
* tgfbr2b (107086189): TGF-beta receptor type-2 [K04388; EC 2.7.11.30]
* 107098322: TGF-beta receptor type-2-like [K04388; EC 2.7.11.30]
* crebbpa (107083428): CREB-binding protein-like isoform X1 [K04498; EC 2.3.1.48]
* 107092878: histone acetyltransferase p300-like [K04498; EC 2.3.1.48]
* ep300b (107093100): histone acetyltransferase p300 [K04498; EC 2.3.1.48]
* crebbpb (107095211): CREB-binding protein isoform X1 [K04498; EC 2.3.1.48]
* smad2 (107098523): mothers against decapentaplegic homolog 2 isoform X1 [K04500]
* 107098778: mothers against decapentaplegic homolog 2 [K04500]
* 107087055: rho-related GTP-binding protein RhoA-C-like [K04513]
* 107092037: rho-related GTP-binding protein RhoA-D [K04513]
* 107098535: Ras homolog gene family, member A [K04513]
* rhoab (107099133): rho-related GTP-binding protein RhoA-B [K04513]
* 107100393: rho-related GTP-binding protein RhoA-C [K04513]
* 107103110: transforming protein RhoA [K04513]
* rock1 (107081674): rho-associated protein kinase 1 [K04514; EC 2.7.11.39]
* ncor1 (107091737): nuclear receptor co-repressor 1 [K04650]
* chrd (107099340): chordin [K04657]
* nog2 (107084983): noggin-2-like [K04658]
* dcn (107101830): decorin [K04660]
* fsta (107089689): follistatin [K04661]
* bmp4 (107096913): bone morphogenetic protein 4 [K04662]
* bmp5 (107084608): bone morphogenetic protein 5 [K04663]
* gdf5 (107087939): growth/differentiation factor 5 [K04664]
* 107081273: muellerian-inhibiting factor-like [K04665]
* amh (107089713): muellerian-inhibiting factor-like [K04665]
* 107090956: nodal homolog 2-A-like [K04666]
* ndr2 (107100846): nodal homolog [K04666]
* 107103685: nodal homolog [K04666]
* 107080995: inhibin beta A chain-like [K04667]
* inhbaa (107104447): inhibin beta A chain-like [K04667]
* lft1 (107095675): left-right determination factor [K04668]
* acvr2a (107082824): activin receptor type-2A isoform X1 [K04670; EC 2.7.11.30]
* acvr2aa (107091036): activin receptor type-2A-like [K04670; EC 2.7.11.30]
* bmpr2 (107087239): bone morphogenetic protein receptor type-2 [K04671; EC 2.7.11.30]
* 107103972: bone morphogenetic protein receptor type-2-like [K04671; EC 2.7.11.30]
* bmpr1a (107100132): bone morphogenetic protein receptor type-1A isoform X1 [K04673; EC 2.7.11.30]
* tgfbr1b (107100676): TGF-beta receptor type-1-like [K04674; EC 2.7.11.30]
* acvr1 (107087143): activin receptor type-1 isoform X1 [K04675; EC 2.7.11.30]
* acvr1l (107093036): activin receptor type-1-like [K04675; EC 2.7.11.30]
* smad1 (107094663): mothers against decapentaplegic homolog 1 [K04676]
* 107097790: mothers against decapentaplegic homolog 6 [K04677]
* smad6b (107100798): mothers against decapentaplegic homolog 6 [K04677]
* smurf1 (107087195): E3 ubiquitin-protein ligase SMURF1 isoform X1 [K04678; EC 2.3.2.26]
* 107093092: E3 ubiquitin-protein ligase SMURF2-like [K04678; EC 2.3.2.26]
* smurf2 (107101330): E3 ubiquitin-protein ligase SMURF2 isoform X1 [K04678; EC 2.3.2.26]
* 107104615: E3 ubiquitin-protein ligase SMURF2-like [K04678; EC 2.3.2.26]
* zfyve9b (107081955): MAD, mothers against decapentaplegic interacting protein [K04679]
* zfyve9a (107095434): zinc finger FYVE domain-containing protein 9 isoform X1 [K04679]
* zfyve16 (107104482): MAD, mothers against decapentaplegic interacting protein [K04679]
* id1 (107093887): DNA-binding protein inhibitor ID-1-like [K04680]
* rbl1 (107098001): retinoblastoma-like protein 1 [K04681]
* e2f4 (107084312): transcription factor E2F4 [K04682]
* e2f5 (107104269): transcription factor E2F5-like [K04682]
* 107105075: transcription factor E2F5-like [K04682]
* tfdp1 (107100604): transcription factor Dp-1 [K04683]
* sp1 (107103259): transcription factor Sp1 isoform X1 [K04684]
* cdkn2 (107095864): cyclin-dependent kinase inhibitor 2B [K04685]
* pitx2 (107095816): pituitary homeobox 2 isoform X1 [K04686]
* rps6kb2 (107086988): ribosomal protein S6 kinase beta-2 [K04688; EC 2.7.11.1]
* rps6kb1a (107087452): ribosomal protein S6 kinase beta-1-like [K04688; EC 2.7.11.1]
* rps6kb1b (107096319): ribosomal protein S6 kinase beta-1-like [K04688; EC 2.7.11.1]
* hdac2 (107092352): histone deacetylase 2 [K06067; EC 3.5.1.98]
* hdac1 (107093649): probable histone deacetylase 1-B [K06067; EC 3.5.1.98]
* 107096426: probable histone deacetylase 1-B [K06067; EC 3.5.1.98]
* tfrc (107083638): transferrin receptor protein 1 [K06503]
* tfr1b (107094809): transferrin receptor protein 1-like [K06503]
* neo1a (107086553): neogenin [K06766]
* fbn1 (107085343): fibrillin 1 [K06825]
* rgmb (107083673): RGM domain family member B [K06847]
* 107097894: fibromodulin-like [K08121]
* bambia (107085285): BMP and activin membrane-bound inhibitor [K10162]
* 107095362: paired amphipathic helix protein Sin3a [K11644]
* sin3aa (107100073): paired amphipathic helix protein Sin3a [K11644]
* 107103699: transforming growth factor beta-1-like [K13375]
* tgfb5 (107087932): transforming growth factor beta-2 [K13376]
* 107083120: transforming growth factor beta-3-like [K13377]
* tgfb3 (107092398): transforming growth factor beta-3 isoform X1 [K13377]
* acvr1ba (107086775): activin receptor type-1B [K13567; EC 2.7.11.30]
* acvr1c (107087126): activin receptor type-1C [K13568; EC 2.7.11.30]
* bmpr1ba (107084462): bone morphogenetic protein receptor type-1B [K13578; EC 2.7.11.30]
* bmpr1bb (107088457): bone morphogenetic protein receptor type-1B-like [K13578; EC 2.7.11.30]
* 107089450: activin receptor type-2B-like [K13596; EC 2.7.11.30]
* acvr2b (107103356): activin receptor type-2B [K13596; EC 2.7.11.30]
* tfa (107083336): LOW QUALITY PROTEIN: serotransferrin-like [K14736]
* bmp6 (107098545): bone morphogenetic protein 6-like [K16620]
* bmp7b (107088175): bone morphogenetic protein 7 [K16621]
* 107102021: bone morphogenetic protein 7-like [K16621]
* bmp8a (107090168): bone morphogenetic protein 8A [K16622]
* smad5 (107090159): mothers against decapentaplegic homolog 5 [K16790]
* smad9 (107088283): mothers against decapentaplegic homolog 9 [K16791]
* 107084065: thrombospondin-1-like [K16857]
* thbs1b (107093665): thrombospondin-1-like [K16857]
* 107094442: DNA-binding protein inhibitor ID-2-like [K17693]
* id3 (107088049): DNA-binding protein inhibitor ID-3 [K17694]
* id4 (107095712): DNA-binding protein inhibitor ID-4-like [K17695]
* skila (107094229): Ski-like protein [K18499]
* tgif1 (107094587): homeobox protein AKR-like [K19383]
* lemd3 (107094277): inner nuclear membrane protein Man1 [K19410]
* 107102949: proline-rich protein 36-like [K19553]
* nbl1 (107085607): neuroblastoma suppressor of tumorigenicity 1 [K19558]
* ltbp1 (107099467): latent transforming growth factor beta binding protein 1 [K19559]
* smad7 (107085802): mothers against decapentaplegic homolog 7 [K19631]
* gdf6a (107096755): growth/differentiation factor 6 [K20012]
* admp (107085933): bone morphogenetic protein 2-like [K21283]
* bmp16 (107096868): bone morphogenetic protein 2-like isoform X1 [K21283]
* bmp2b (107097808): bone morphogenetic protein 2 [K21283]
* 107096022: inhibin beta B chain-like [K22687]
* 107103013: inhibin beta B chain-like [K22687]
* 107103470: inhibin beta B chain-like [K22687]
* rgma (107087247): repulsive guidance molecule A [K23096]
* rgmd (107099381): repulsive guidance molecule A [K23096]
* hjv (107094421): hemojuvelin [K23100]
* 107100620: hepcidin-like [K23106]
* grem1b (107084084): gremlin [K23318]
* grem2a (107084688): gremlin [K23318]
* 107094533: gremlin [K23318]
* adamtsl7 (107089924): thrombospondin type-1 domain-containing protein 4 [K23377]
* 107097788: mothers against decapentaplegic homolog 3 [K23605]
* smad3b (107100800): mothers against decapentaplegic homolog 3 isoform X1 [K23605]
* tfr2 (107104681): transferrin receptor protein 2 [K23910]
* emp3a (107087525): epithelial membrane protein 3 [K26257]
* emp3b (107088864): epithelial membrane protein 3 [K26257]
* lrrc32 (107093061): leucine-rich repeat-containing protein 32-like isoform X1 [K26316]
* nrros (107097671): transforming growth factor beta activator LRRC33 [K26317]
* skib (107089350): Ski oncogene [K26503]
* skia (107094456): Ski oncogene [K26503]
